Organism: Oropetium thomaeum
Source: MapMan bin assignment (PLAZA 5.0)

DNA helicase (1):
Ot_Chr1_g02769

MSH4-MSH5 Holliday junction stabilizing heterodimer (2):
Ot_Chr5_g03438, Ot_Chr7_gn38155

Transverse filament protein of synaptonemal complex (1):
Ot_Chr6_g20732

SHOC1-PTD heterodimer (4):
Ot_Chr1_g02875, Ot_Chr5_g03706, Ot_Chr5_gn36202, Ot_Chr9_g25487

Accessory protein (1):
Ot_Chr3_g13043

Double Holliday junction resolving protein (1):
Ot_Chr2_g06459

Pachytene checkpoint protein (1):
Ot_Chr6_g22792

Accessory protein (2):
Ot_Chr2_gn32907, Ot_Chr1_gn31252

Accessory protein (1):
Ot_Chr7_g13279

MapMan bin: Cell cycle organisation > mitosis and meiosis > meiotic recombination > meiotic crossover > class I interference-sensitive crossover pathway
Identifier: 13.3.5.5.1
Parent bin: Cell cycle organisation > mitosis and meiosis > meiotic recombination > meiotic crossover
Child terms with annotated genes: Cell cycle organisation > mitosis and meiosis > meiotic recombination > meiotic crossover > class I interference-sensitive crossover pathway > DNA helicase (RCK/MER3) (1); Cell cycle organisation > mitosis and meiosis > meiotic recombination > meiotic crossover > class I interference-sensitive crossover pathway > MSH4-MSH5 Holliday junction stabilizing heterodimer (2); Cell cycle organisation > mitosis and meiosis > meiotic recombination > meiotic crossover > class I interference-sensitive crossover pathway > transverse filament protein of synaptonemal complex (ZYP1/ZIP1) (1); Cell cycle organisation > mitosis and meiosis > meiotic recombination > meiotic crossover > class I interference-sensitive crossover pathway > SHOC1-PTD heterodimer (4); Cell cycle organisation > mitosis and meiosis > meiotic recombination > meiotic crossover > class I interference-sensitive crossover pathway > accessory protein (SPO22/ZIP4) (1); Cell cycle organisation > mitosis and meiosis > meiotic recombination > meiotic crossover > class I interference-sensitive crossover pathway > double Holliday junction resolving protein (MLH3) (1); Cell cycle organisation > mitosis and meiosis > meiotic recombination > meiotic crossover > class I interference-sensitive crossover pathway > pachytene checkpoint protein (PCH2/CRC1) (1); Cell cycle organisation > mitosis and meiosis > meiotic recombination > meiotic crossover > class I interference-sensitive crossover pathway > accessory protein (HEI10/ZIP3) (2); Cell cycle organisation > mitosis and meiosis > meiotic recombination > meiotic crossover > class I interference-sensitive crossover pathway > accessory protein (BVF1) (1)
